UMP biosynthesis via de novo pathway in [Actinobacillus] rossii

Class: Pyrimidine metabolism. Proteins placed by automatic annotation (unreviewed entries).

Sub-pathway: (S)-dihydroorotate from bicarbonate
Step 1 of 3: carbamoyl-phosphate synthase (glutamine-hydrolyzing) (EC 6.3.5.5); glutaminase (EC 3.5.1.2). Genes: carA (NCTC10801_00210, A0A380TNL6)
  hydrogencarbonate + L-glutamine + 2 ATP + H2O = carbamoyl phosphate + L-glutamate + 2 ADP + phosphate + 2 H(+) [RHEA:18633]
  L-glutamine + H2O = L-glutamate + NH4(+) [RHEA:15889]
Step 1 of 3: carbamoyl-phosphate synthase (glutamine-hydrolyzing) (EC 6.3.5.5); carbamoyl-phosphate synthase (ammonia) (EC 6.3.4.16). Genes: carB (NCTC10801_00209, A0A380TLQ4)
  hydrogencarbonate + L-glutamine + 2 ATP + H2O = carbamoyl phosphate + L-glutamate + 2 ADP + phosphate + 2 H(+) [RHEA:18633]
  hydrogencarbonate + NH4(+) + 2 ATP = carbamoyl phosphate + 2 ADP + phosphate + 2 H(+) [RHEA:18029]

Sub-pathway: orotate from (S)-dihydroorotate (quinone route)
Step 1 of 1: dihydroorotate dehydrogenase (quinone) (EC 1.3.5.2). Genes: pyrD (NCTC10801_01757, A0A380TXM9)
  (S)-dihydroorotate + a quinone = orotate + a quinol [RHEA:30187]

Sub-pathway: UMP from orotate
Step 1 of 2: orotate phosphoribosyltransferase (EC 2.4.2.10). Genes: pyrE (NCTC10801_00513, A0A380TN73)
  orotidine 5'-phosphate + diphosphate = orotate + 5-phospho-alpha-D-ribose 1-diphosphate [RHEA:10380]
Step 2 of 2: orotidine-5'-phosphate decarboxylase (EC 4.1.1.23). Genes: pyrF (NCTC10801_02210, A0A380U2U5)
  orotidine 5'-phosphate + H(+) = UMP + CO2 [RHEA:11596]
